Pathway: C5-Branched dibasic acid metabolism - Wenzhouxiangella marina
KEGG pathway wma00660
Organism: Wenzhouxiangella marina (Prokaryotes > Bacteria > other Gammaproteobacteria > Wenzhouxiangella)
Genes are placed on KEGG's reference pathway by orthology. The organism may not use every step.
Only part of this genome's gene assignments is listed here.
Class: Metabolism > Carbohydrate metabolism

Reactions:
* Pyruvate => (S)-2-Acetolactate. (S)-2-Acetolactate + CO2 <=> 2 Pyruvate (R00226, EC 2.2.1.6). Catalysed by acetolactate synthase I/II/III large subunit: WM2015_1346.
* Itaconate <=> Itaconyl-CoA. ATP + Itaconate + CoA <=> ADP + Orthophosphate + Itaconyl-CoA (R02404, EC 6.2.1.5). Catalysed by succinyl-CoA synthetase alpha subunit: WM2015_1969; succinyl-CoA synthetase beta subunit: WM2015_1970.
